Pathway: Limonene and pinene degradation - Roseovarius mucosus
KEGG pathway rmm00903
Organism: Roseovarius mucosus (Prokaryotes > Bacteria > Alphaproteobacteria > Roseovarius)
The steps and any description are KEGG's general ones. This genome's genes are matched to them by orthology.
Only part of this genome's gene assignments is listed here.
Class: Metabolism > Metabolism of terpenoids and polyketides

Reactions:
- Perillyl aldehyde => Perillic acid. Perillyl aldehyde + H2O + NAD+ <=> Perillic acid + NADH + H+ (R06366, EC 1.2.1.3). Catalysed by aldehyde dehydrogenase (NAD+): gbsA (ROSMUCSMR3_01667), ald (ROSMUCSMR3_02673).
